Gut microbiome atlas model msp_0296, a genome-scale metabolic model of unclassified Roseburia (metagenomic species pangenome msp_0296): subsystems with one or two reactions
The model file names no subsystems; reactions are grouped by the subsystem or pathway that their identifiers have in BiGG, VMH, KEGG or MetaCyc, so a group may be only a fragment of its pathway.

(aminomethyl)phosphonate degradation
- H2O + PPi -> 2 Phosphate + 2 H+ in the cytosol. Pyrophosphate phosphohydrolase (EC 3.6.1.1), no gene assigned.

pyruvate fermentation to acetate and lactate I
- NAD + CoA + Pyruvate -> NADH + CO2 + Acetyl-CoA in the cytosol. pyruvate:NAD+ 2-oxidoreductase (CoA-acetylating) (EC 1.2.4.1, 1.8.1.4, 2.3.1.12, 1.2.1.51), no gene assigned.

superoxide radicals degradation
- 2 O2- -> O2 + H2O2 in the cytosol. Superoxide:superoxide oxidoreductase (EC 1.15.1.1), no gene assigned.

glucose and glucose-1-phosphate degradation
- H2O + Glucose-1-phosphate -> Phosphate + D-Glucose + H+ in the cytosol. D-Glucose-1-phosphate phosphohydrolase (EC 3.1.3.10), no gene assigned.

Carbon fixation pathways in prokaryotes
- Acetyl-CoA + Oxaloacetate -> (3S)-Citryl-CoA in the cytosol. (3S)-Citryl-CoA oxaloacetate-lyase (EC 4.1.3.34), no gene assigned.
- NADH + H+ + Fumarate -> NAD + Succinate in the cytosol. succinate:NAD+ oxidoreductase (EC 1.3.1.6), no gene assigned.

D-Alanine metabolism
- L-Alanine <-> D-Alanine in the cytosol. L-Alanine racemase (EC 5.1.1.1), no gene assigned.
- ATP + 2 D-Alanine -> ADP + Phosphate + H+ + Ala-Ala in the cytosol. D-AlanineD-Alanine ligase (ADP-forming) (EC 6.3.2.4), no gene assigned.

superpathway of chorismate metabolism
- H2O + GTP -> Formate + H+ + 7,8-Dihydroneopterin 3'-triphosphate in the cytosol. GTP 7,8-8,9-dihydrolase (EC 3.5.4.16), no gene assigned.

S-methyl-5-thio-alpha-D-ribose 1-phosphate degradation II
- MTTL + O-Acetyl-L-homoserine -> Acetate + L-Methionine + H+ in the cytosol. O-Acetyl-L-homoserine acetate-lyase (adding methanethiol) (EC 2.5.1.49, 4.2.99.10), no gene assigned.

Ubiquinone and other terpenoid-quinone biosynthesis
- 2-Oxoglutarate + L-Tyrosine <-> L-Glutamate + p-hydroxyphenylpyruvate in the cytosol. L-Tyrosine:2-oxoglutarate aminotransferase (EC 2.6.1.1, 2.6.1.1, 2.6.1.9, 2.6.1.5, 2.6.1.57, 2.6.1.9), no gene assigned.

beta-alanine biosynthesis II
- ATP + CoA + H+ + Propionate -> PPi + AMP + Propionyl-CoA in the cytosol. Propanoate:CoA ligase (AMP-forming) (EC 6.2.1.17, 6.2.1.1), no gene assigned.

glycerol degradation V
- Phosphoenolpyruvate + Glycerone -> Pyruvate + Glycerone-phosphate in the cytosol. Phosphoenolpyruvate:glycerone phosphotransferase (EC 2.7.1.121), no gene assigned.

Carbon fixation in photosynthetic organisms
- D-fructose-6-phosphate + Glyceraldehyde3-phosphate <-> D-Xylulose5-phosphate + D-Erythrose4-phosphate in the cytosol. D-Fructose 6-phosphate:D-glyceraldehyde-3-phosphate glycolaldehyde (EC 2.2.1.1), no gene assigned.
- Sedoheptulose 1,7-bisphosphate <-> Glycerone-phosphate + D-Erythrose4-phosphate in the cytosol. Sedoheptulose 1,7-bisphosphate D-glyceraldehyde-3-phosphate-lyase (EC 4.1.2.13), no gene assigned.

Biotin metabolism
- PPi + Biotinyl-5-AMP -> ATP + H+ + BIOT in the cytosol. Biotin:CoA ligase (AMP-forming) (EC 6.2.1.11, 6.3.4.9, 6.3.4.10, 6.3.4.11, 6.3.4.15), no gene assigned.
- Biotinyl-5-AMP + Apo-[carboxylase] -> AMP + Holo-[carboxylase] in the cytosol. Biotinyl-5'-AMP:apo-[carboxylase] ligase (AMP-forming) (EC 6.3.4.9, 6.3.4.10, 6.3.4.11, 6.3.4.15), no gene assigned.

Fatty acid elongation
- CoA + 3-Oxohexanoyl-CoA -> Acetyl-CoA + Butyryl-CoA in the cytosol. Acetyl-CoA:acetyl-CoA C-acetyltransferase (EC 2.3.1.9, 2.3.1.16), no gene assigned.
- NADPH + H+ + 3-Oxoacyl-CoA -> NADP + (R)-3-Hydroxyacyl-CoA in the cytosol. (3R)-3-Hydroxyacyl-CoA:NADP+ oxidoreductase (EC 1.1.1.36), no gene assigned.

Inositol phosphate metabolism
- H2O + Inositol 1-phosphate -> Phosphate + H+ + L-Inositol in the cytosol. myo-Inositol 1-phosphate phosphahydrolase (EC 3.1.3.25), no gene assigned.
- H2O + Inositol 4-phosphate -> Phosphate + H+ + L-Inositol in the cytosol. myo-Inositol 4-phosphate phosphahydrolase (EC 3.1.3.25), no gene assigned.

succinoglycan biosynthesis
- UDP-galactose + Undecaprenylphosphate <-> UMP + alpha-D-Galactosyl-diphosphoundecaprenol in the cytosol. UDP galactose:undecaprenyl-phosphate galactose phosphotransferase (EC 2.7.8.6), no gene assigned.

4-hydroxyphenylacetate degradation
- 4-Hydroxy-2-ketopimelate <-> Pyruvate + 4-Oxobutanoate in the cytosol. 4-hydroxy-2-oxo-heptandioate succinate semialdehyde-lyase (EC 4.1.2.-), no gene assigned.

L-idonate degradation
- NADH + H+ + 5-Dehydrogluconate -> NAD + GLCN in the cytosol. D-Gluconate:NAD+ 5-oxidoreductase (EC 1.1.1.69), no gene assigned.
- NADPH + H+ + 5-Dehydrogluconate -> NADP + GLCN in the cytosol. D-Gluconate:NADP+ 5-oxidoreductase (EC 1.1.1.69), no gene assigned.

sedoheptulose bisphosphate bypass
- ATP + Sedoheptulose7-phosphate -> ADP + Sedoheptulose 1,7-bisphosphate in the cytosol. ATP:Sedoheptulose 7-phosphate 1-phosphotransferase (EC 2.7.1.11), no gene assigned.

L-lysine biosynthesis I
- Pyruvate + L-Aspartate4-semialdehyde -> 2 H2O + H+ + Dihydrodipicolinate in the cytosol. L-Aspartate-4-semialdehyde hydro-lyase (adding pyruvate and (EC 4.2.1.52), no gene assigned.

C5-Branched dibasic acid metabolism
- Succinyl-CoA + Itaconate <-> Succinate + Itaconyl-CoA in the cytosol. Succinyl-CoA:citramalate CoA-transferase (EC 2.8.3.7), no gene assigned.

Cyanoamino acid metabolism
- H2O + (R)-Amygdalin -> D-Glucose + (R)-Prunasin in the cytosol. amygdalin beta-glucosidase (EC 3.2.1.117), no gene assigned.
- H2O + (R)-Prunasin -> D-Glucose + Mandelonitrile in the cytosol. (R)-Prunasin beta-D-glucohydrolase (EC 3.2.1.118), no gene assigned.

glycocholate metabolism (bacteria)
- NADH + H+ + 3alpha,12alpha-Dihydroxy-7-oxo-5beta-cholanate -> NAD + Cholate in the cytosol. 3alpha,7alpha,12alpha-Trihydroxy-5beta-cholanate:NAD+ (EC 1.1.1.159), no gene assigned.

Aminobenzoate degradation
- H2O + 4-Nitrophenyl phosphate -> Phosphate + H+ + PNP in the cytosol. 4-Nitrophenyl phosphate phosphohydrolase (EC 3.1.3.1, 3.1.3.2, 3.1.3.41), no gene assigned.
- NADPH + H+ + Chinone -> NADP + Quinol in the cytosol. NADPH:p-benzoquinone oxidoreductase (EC 1.6.5.6, 1.6.5.2), no gene assigned.

Sphingolipid metabolism
- H2O + LacCer -> beta D-Galactose + Glucocerebroside in the cytosol. beta-D-Galactosyl-1,4-beta-D-glucosylceramide galactohydrolase (EC 3.2.1.23), no gene assigned.
- H2O + LacCer -> Galactose + Glucocerebroside in the cytosol. beta-D-Galactosyl-1,4-beta-D-glucosylceramide galactohydrolase (EC 3.2.1.23), no gene assigned.

superpathway of seleno-compound metabolism
- O-Acetyl-L-serine + Selenide <-> Acetate + H+ + Selenocysteine in the cytosol. O3-Acetyl-L-serine acetate-lyase (adding hydrogen sulfide) (EC 2.5.1.47), no gene assigned.

Caprolactam degradation
- H2O + 2-Oxepanone -> H+ + 6-Hydroxyhexanoate in the cytosol. epsilon-Caprolactone lactonohydrolase (EC 3.1.1.17), no gene assigned.

D-Arginine and D-ornithine metabolism
- H2O + NADP + 2,4-Diaminopentanoate <-> NADPH + NH3 + H+ + 2-Amino-4-oxopentanoate in the cytosol. D-threo-2,4-diaminopentanoate:NADP+ oxidoreductase(phosphorylating) (EC 1.2.1.12, 1.4.1.12), no gene assigned.

enterobacterial common antigen biosynthesis
- 2-Oxoglutarate + dTDP-4-amino-4,6-dideoxy-D-galactose -> L-Glutamate + dTDP-4-oxo-6-deoxy-D-glucose in the cytosol. dTDP-4-amino-4,6-dideoxy-D-galactose:2-oxoglutarate aminotransferase (EC 2.6.1.59, 2.6.1.33), no gene assigned.

lactose degradation II
- H2O + 3-Ketolactose -> beta-D-Glucose + 3-Keto-beta-D-galactose in the cytosol. 3-Ketolactose galactohydrolase (EC 3.2.1.23), no gene assigned.

Phenylpropanoid biosynthesis
- H2O + beta-D-Glucosyl-2-coumarinate -> D-Glucose + 2-Coumarinate in the cytosol. beta-D-Glucosyl-2-coumarinate glucohydrolase (EC 3.2.1.21), no gene assigned.
- S-Adenosyl-L-methionine + 5-Hydroxyferuloyl-CoA <-> S-Adenosyl-homocysteine + H+ + Sinapoyl-CoA in the cytosol. S-adenosyl-L-methionine:caffeoyl-CoA 3-O-methyltransferase (EC 2.1.1.104), no gene assigned.

Xylene degradation
- Pyruvate + Propanal <-> 4-Hydroxy-2-oxohexanoate in the cytosol. 4-hydroxy-2-oxopentanoate aldolase(p-xylene) (EC 4.1.3.-), no gene assigned.
- H2O + 2-Hydroxy-5-methyl-cis,cis-muconic semialdehyde -> Formate + H+ + 2-Hydroxy-cis-hex-2,4-dienoate in the cytosol. 2-Hydroxy-5-methyl-cis,cis-muconic-semialdehyde formylhydrolase (EC 3.7.1.9), no gene assigned.

Styrene degradation
- H2O + 2-Hydroxy-6-oxoocta-2,4,7-trienoate -> H+ + Acrylate + Oxopent-4-enoate in the cytosol. 2-Hydroxy-6-oxoocta-2,4,7-trienoate formylhydrolase (EC 3.7.1.9), no gene assigned.

Ethylbenzene degradation
- H2O + 2-Hydroxy-6-oxo-octa-2,4-dienoate -> H+ + Propionate + Oxopent-4-enoate in the cytosol. 2-Hydroxy-6-oxo-octa-2,4-dienoate acylhydrolase (EC 3.7.1.-), no gene assigned.

poly(ribitol phosphate) wall teichoic acid biosynthesis I (B. subtilis)
- UDP-N-acetyl-D-mannosamine + Undecaprenyl diphospho N-acetyl-glucosamine <-> UDP + N-Acetyl-beta-D-mannosaminyl-1,4-N-acetyl-D- glucosaminyldiphosphoundecaprenol in the cytosol. UDP-N-acetyl-D-mannosamine:N-acetyl-beta-D- (EC 2.4.1.187), no gene assigned.

acetyl-CoA fermentation to butanoate II
- NADPH + H+ + Acetoacetyl-CoA -> NADP + 3-Hydroxybutanoyl-CoA in the cytosol. (S)-3-Hydroxybutanoyl-CoA:NADP+ oxidoreductase (EC 1.1.1.157), no gene assigned.

Butirosin and neomycin biosynthesis
- NADH + FMN + H+ -> NAD + FMNH2 in the cytosol. FMNH2:NAD+ oxidoreductase (EC 1.5.1.29), no gene assigned.
- NADPH + FMN + H+ -> NADP + FMNH2 in the cytosol. FMNH2:NADP+ oxidoreductase (EC 1.5.1.29), no gene assigned.

Limonene and pinene degradation
- H2O + NAD + Perillaldehyde -> NADH + 2 H+ + Perillic acid in the cytosol. Aldehyde:NAD+ oxidoreductase (EC 1.2.1.3), no gene assigned.
- H2O + (4S,7R)-4-Isopropenyl-7-methyl-2-oxo-oxepanone -> (3S)-6-Hydroxy-3-isopropenyl-heptanoate in the cytosol. 4-isopropenyl-7-methyloxepan-2-one lactonohydrolase (EC 3.1.1.83), no gene assigned.

Isoflavonoid biosynthesis
- NADPH + H+ + 2'-Hydroformononetin <-> NADP + Vestitone in the cytosol. vestitone:NADP+ oxidoreductase (EC 1.3.1.45), no gene assigned.

Biosynthesis of ansamycins
- ribose-5-phosphate + Aminofructose 6-phosphate -> Sedoheptulose7-phosphate + Iminoerythrose 4-phosphate in the cytosol. sedoheptulose-7-phosphate:D-glyceraldehyde-3-phosphate (EC 2.2.1.1), no gene assigned.

Arachidonic acid metabolism
- 2 GSH + 5(S)-HPETE -> H2O + Oxidized glutathione + 5-HETE in the cytosol. Glutathione: 5-HPETE oxidoreductase (EC 1.11.1.9), no gene assigned.
- 2 GSH + 15(S)-HPETE -> H2O + Oxidized glutathione + 15(S)-HETE in the cytosol. Glutathione: 15-HPETE oxidoreductase (EC 1.11.1.9), no gene assigned.

colanic acid building blocks biosynthesis
- GDP-4-dehydro-D-rhamnose <-> GDP-4-keto-6-L-deoxygalactose in the cytosol. rxn04865 (EC 1.1.1.271), no gene assigned.

kojibiose degradation
- Phosphate + H+ + 2-alpha-D-Glucosyl-D-glucose <-> D-Glucose + beta-D-Glucose 1-phosphate in the cytosol. 2-alpha-D-glucosyl-D-glucose:phosphate beta-D-glucosyltransferase (EC 2.4.1.230), no gene assigned.

oxalate degradation II
- Oxalate + Formyl-CoA <-> Formate + Oxalyl-CoA in the cytosol. formyl-CoA:oxalate CoA-transferase (EC 2.8.3.16), no gene assigned.

long-chain fatty acid activation
- ATP + CoA + H+ + Myristic acid -> PPi + AMP + Myristoyl-CoA in the cytosol. fatty-acid--CoA ligase (tetradecanoate) (EC 6.2.1.3), no gene assigned.

N-Glycan biosynthesis
- GDP-mannose + Dolichyl phosphate <-> GDP + Dolichyl phosphate D-mannose in the cytosol. GDPmannose:dolichyl-phosphate O-beta-D-mannosyltransferase (EC 2.4.1.83), no gene assigned.

S-adenosyl-L-methionine cycle I
- S-Ribosylhomocysteine -> Homocysteine + 4-5-dihydroxy-2-3-pentanedione in the cytosol. S-(5-deoxy-D-ribos-5-yl)-L-homocysteine homocysteine-lyase (EC 4.4.1.21), no gene assigned.

Ether lipid metabolism
- Acyl-CoA + 1-Alkyl-sn-glycero-3-phosphate -> CoA + 2-Acyl-1-alkyl-sn-glycero-3-phosphate in the cytosol. Acetyl-CoA:1-alkyl-sn-glycero-3-phosphate 2-O-acetyltransferase (EC 2.3.1.51), no gene assigned.

Glycosphingolipid biosynthesis - ganglio series
- H2O + GM2 -> N-Acetyl-D-chondrosamine + GM3 in the cytosol. N-Acetyl-D-galactosaminyl-(N-acetylneuraminyl)-D-galactosyl-D- (EC 3.2.1.52), no gene assigned.

Penicillin and cephalosporin biosynthesis
- H2O + Penam -> H+ + Penicilloic acid in the cytosol. Penicillin hydrolase (EC 3.5.2.6), no gene assigned.

UREA CYCLE
- 2 ATP + NH3 + H2CO3 -> 2 ADP + Phosphate + H+ + Carbamoylphosphate in the cytosol. rxn07456 (EC 6.3.5.5), no gene assigned.

vancomycin resistance I
- H2O + Ala-Ala <-> 2 D-Alanine in the cytosol. D-Ala-D-Ala dipeptidase (EC 3.4.13.22, 3.4.17.14), no gene assigned.

Biosynthesis of unsaturated fatty acids
- NADPH + H+ + 3-Oxostearoyl-CoA -> NADP + 3-Hydroxystearoyl-CoA in the cytosol. rxn07573 (EC 1.1.1.-), no gene assigned.

Lipoic acid metabolism
- Octanoyl-ACP + Apoprotein -> H+ + ACP + Protein N6-(octanoyl)lysine in the cytosol. octanoyl-[acp]:protein N6-octanoyltransferase (EC 2.3.1.181), no gene assigned.
- 2 S-Adenosyl-L-methionine + 2 S + Protein N6-(octanoyl)lysine -> 2 L-Methionine + 2 5'-Deoxyadenosine + Protein N6-(lipoyl)lysine in the cytosol. protein N6-(octanoyl)lysine:sulfur sulfurtransferase (EC 2.8.1.8), no gene assigned.

superpathway of cytosolic glycolysis (plants), pyruvate dehydrogenase and TCA cycle
- NAD + CoA + 2-Oxoglutarate -> NADH + CO2 + Succinyl-CoA in the cytosol. 2-Oxogluterate dehydrogenase (EC 1.2.4.2, 1.8.1.4, 2.3.1.61), no gene assigned.

superpathway of fatty acid biosynthesis II (plant)
- NADH + H+ + (2E)-Hexadecenoyl-[acp] -> NAD + Palmitoyl-ACP in the cytosol. enoyl-[acyl-carrier-protein] reductase (NADH) (n-C16:0) (EC 1.3.1.9), no gene assigned.

superpathway of branched chain amino acid biosynthesis
- NADPH + H+ + 2-Aceto-2-hydroxybutanoate -> NADP + 2,3-Dihydroxy-3-methylvalerate in the cytosol. ketol-acid reductoisomerase (2-Acetolactate) (EC 1.1.1.86), no gene assigned.

superpathway of methylglyoxal degradation
- D-Lactate + Ubiquinone-8 -> Pyruvate + Ubiquinol-8 in the cytosol. D-lactate dehydrogenase (EC 1.1.2.4), no gene assigned.

spermine and spermidine degradation I
- Acetyl-CoA + Spermidine -> CoA + H+ + N1-Acetylspermidine in the cytosol. Spermidine acetyltransferase (EC 2.3.1.57), no gene assigned.

superpathway of phospholipid biosynthesis I (bacteria)
- Glycerol-3-phosphate + strcoa -> CoA + 1-octadecanoyl-sn-glycerol 3-phosphate in the cytosol. stearoyl-glycerol-3-phosphate O-acyltransferase (EC 2.3.1.15), no gene assigned.

Flavone and flavonol biosynthesis
- H2O + Luteolin 7-O-[beta-D-glucuronosyl-(1->2)-beta-D-glucuronide]-4'-O-beta-D- glucuronide -> Glucuronate + Luteolin 7-O-beta-D-diglucuronide in the cytosol. beta-D-glucuronoside glucuronosohydrolase (EC 3.2.1.31), no gene assigned.

Phosphonate and phosphinate metabolism
- Acetyl-CoA + Demethylphosphinothricin <-> CoA + N-Adpt in the cytosol. acetyl-CoA:demethylphosphinothricin N-acetyltransferase (EC 2.3.1.-, 2.3.1.183), no gene assigned.

sulfide oxidation III (persulfide dioxygenase)
- H2O + O2 + S-Sulfanylglutathione -> GSH + Sulfite in the cytosol. S-sulfanylglutathione:oxygen oxidoreductase (EC 1.13.11.18), no gene assigned.

ketogluconate metabolism
- NADP + L-Sorbosonate <-> NADPH + H+ + 2,5-diketo-D-gluconate in the cytosol. 2-dehydro-L-idonate:NADP+ 5-oxidoreductase (EC 1.1.1.274), no gene assigned.

ATP biosynthesis
- ADP [cytosol] + Phosphate [cytosol] + 4 H+ [extracellularC] -> H2O [cytosol] + ATP [cytosol] + 3 H+ [cytosol]. ATP synthase (four protons for one ATP) (periplasm) (EC 3.6.3.14, 7.1.2.2), no gene assigned.

L-leucine degradation I
- ADP + Phosphate + Isovaleryl-CoA -> ATP + CoA + Isovaleric acid in the cytosol. 4-Methyl-2-oxopentanoate:NAD+ oxidoreductase (EC 1.2.1.25), no gene assigned.